Organism: Paracoccus sphaerophysae. Proteins placed by automatic annotation (unreviewed entries).

Member: thiazole synthase (EC 2.8.1.10). Genes: thiG (IC63_16655, A0A099EUE6)
  [ThiS sulfur-carrier protein]-C-terminal-Gly-aminoethanethioate + 2-iminoacetate + 1-deoxy-D-xylulose 5-phosphate = [ThiS sulfur-carrier protein]-C-terminal Gly-Gly + 2-[(2R,5Z)-2-carboxy-4-methylthiazol-5(2H)-ylidene]ethyl phosphate + 2 H2O + H(+) [RHEA:26297]
Member: aminopyrimidine aminohydrolase (EC 3.5.99.2). Genes: IC63_11035 (A0A099F555)
  4-amino-5-aminomethyl-2-methylpyrimidine + H2O = 4-amino-5-hydroxymethyl-2-methylpyrimidine + NH4(+) [RHEA:31799]
  thiamine + H2O = 5-(2-hydroxyethyl)-4-methylthiazole + 4-amino-5-hydroxymethyl-2-methylpyrimidine + H(+) [RHEA:17509]
Other members. Genes: IC63_16640 (A0A099EUM6)

Pathway: thiamine diphosphate biosynthesis (cofactor biosynthesis) in Paracoccus sphaerophysae.
